Serine Biosynthesis in Frankia sp.
Subsystem of Frankia_sp._Ccl3_SEED_model (yw595/SEED), a genome-scale metabolic model of Frankia sp.. It holds 3 reactions and 4 genes.

1. 3-Phospho-D-glycerate:NAD+ 2-oxidoreductase (rxn01101), EC 1.1.1.95
   NAD + 3-Phosphoglycerate <=> NADH + H+ + 3-Phosphonooxypyruvate  (cytosol)
   Genes: peg.3594

2. 3-Phosphoserine:2-oxoglutarate aminotransferase (rxn02914), EC 2.6.1.52
   2-Oxoglutarate + phosphoserine <=> L-Glutamate + 3-Phosphonooxypyruvate  (cytosol)
   Genes: peg.81

3. L-O-Phosphoserine phosphohydrolase (rxn00420), EC 3.1.3.3
   H2O + phosphoserine => Phosphate + L-Serine + H+  (cytosol)
   Genes: (peg.2071) or (peg.472)